Asparagine biosynthesis in Acididesulfobacillus acetoxydans

Genome GCF_902729405.1 (Clostridia); 1 of 2 orthologous groups present.

- AsnB, Asparagine synthetase B (glutamine-hydrolyzing) (COG0367; EC 6.3.5.4): MNU25_RS00195 (WP_240983234.1, 648 aa), MNU25_RS11890 (WP_240985271.1, 624 aa)
Not found in this genome: AsnA (COG2502)
